(R)-mevalonate biosynthesis in Umbelopsis vinacea

Class: Metabolic intermediate biosynthesis. Proteins placed by automatic annotation (unreviewed entries).

Sub-pathway: (R)-mevalonate from acetyl-CoA
Step 3 of 3: hydroxymethylglutaryl-CoA reductase (NADPH) (EC 1.1.1.34). Genes: INT44_003337 (A0A8H7UET2)
  (R)-mevalonate + 2 NADP(+) + CoA = (3S)-3-hydroxy-3-methylglutaryl-CoA + 2 NADPH + 2 H(+) [RHEA:15989]
